Organism: Phyllobacterium zundukense. Proteins placed by automatic annotation (unreviewed entries).

Sub-pathway: glutathione from L-cysteine and L-glutamate
Step 2 of 2: glutathione synthase (EC 6.3.2.3). Genes: gshB (B5P45_14515, A0A2N9VWD4), gshB (B5P45_07260, A0A2N9W162)
  gamma-L-glutamyl-L-cysteine + glycine + ATP = glutathione + ADP + phosphate + H(+) [RHEA:13557]

Pathway: glutathione biosynthesis (sulfur metabolism) in Phyllobacterium zundukense.
